# Peroxisome - Pseudorhizobium banfieldiae
KEGG pathway rht04146
Organism: Pseudorhizobium banfieldiae (Prokaryotes > Bacteria > Alphaproteobacteria > Pseudorhizobium)
The steps and any description are KEGG's general ones. This genome's genes are matched to them by orthology.
Class: Cellular Processes > Transport and catabolism

Peroxisomes are essential organelles that play a key role in redox signalling and lipid homeostasis. They contribute to many crucial metabolic processes such as fatty acid oxidation, biosynthesis of ether lipids and free radical detoxification. The biogenesis of peroxisomes starts with the early peroxins PEX3, PEX16 and PEX19 and proceeds via several steps. The import of membrane proteins into peroxisomes needs PEX19 for recognition, targeting and insertion via docking at PEX3. Matrix proteins in the cytosol are recognized by peroxisomal targeting signals (PTS) and transported to the docking complex at the peroxisomal membrane. Peroxisomes' deficiencies lead to severe and often fatal inherited peroxisomal disorders (PD). PDs are usually classified in two groups. The first group is disorders of peroxisome biogenesis which include Zellweger syndrome, and the second group is single peroxisomal enzyme deficiencies.

## Genes
- fadD (NT26_0064): Long-chain-fatty-acid--CoA ligase (Long-chain acyl-CoA synthetase) [K01897; EC 6.2.1.3]
- NT26_2240: Long-chain-fatty-acid--CoA ligase [K01897; EC 6.2.1.3]
- NT26_4038: MutT/nudix family protein [K03426; EC 3.6.1.22]
- NT26_3781: conserved protein of unknown function [K01578; EC 4.1.1.9]
- icd (NT26_0690): isocitrate dehydrogenase [NADP] (Oxalosuccinate decarboxylase) (IDH) (NADP(+)-specific ICDH) (IDP) [K00031; EC 1.1.1.42]
- hmgL (NT26_3030): hydroxymethylglutaryl-CoA lyase (HMG-CoA lyase) (HL) (3-hydroxy-3-methylglutarate-CoA lyase) [K01640; EC 4.1.3.4]
- katA (NT26_0389): Catalase A [K03781; EC 1.11.1.6]
- katA (NT26_3975): Catalase [K03781; EC 1.11.1.6]
- sodC (NT26_2898): Superoxide dismutase [Cu-Zn] 1 [K04565; EC 1.15.1.1]
- NT26_p10182: Putative periplasmic superoxide dismutase [Cu-Zn] precursor [K04565; EC 1.15.1.1]
- sodB (NT26_0799): Superoxide dismutase, iron/manganese cofactor [K04564; EC 1.15.1.1]
